Pathway: Sulfur metabolism - Brevibacillus laterosporus
KEGG pathway blr00920
Organism: Brevibacillus laterosporus (Prokaryotes > Bacteria > Bacilli > Brevibacillus)
Derived from the reference map by orthology, which does not show that the pathway is active here.
Class: Metabolism > Energy metabolism

Sulfur is an essential element for life and the metabolism of organic sulfur compounds plays an important role in the global sulfur cycle. Sulfur occurs in various oxidation states ranging from +6 in sulfate to -2 in sulfide (H2S). Sulfate reduction can occur in both an energy consuming assimilatory pathway and an energy producing dissimilatory pathway. The assimilatory pathway, which is found in a wide range of organisms, produces reduced sulfur compounds for the biosynthesis of S-containing amino acids and does not lead to direct excretion of sulfide. In the dissimilatory pathway, which is restricted to obligatory anaerobic bacterial and archaeal lineages, sulfate (or sulfur) is the terminal electron acceptor of the respiratory chain producing large quantities of inorganic sulfide. Both pathways start from the activation of sulfate by reaction with ATP to form adenylyl sulfate (APS). In the assimilatory pathway APS is converted to 3'-phosphoadenylyl sulfate (PAPS) and then reduced to sulfite, and sulfite is further reduced to sulfide by the assimilatory sulfite reductase. In the dissimilatory pathway APS is directly reduced to sulfite, and sulfite is further reduced to sulfide by the dissimilatory sulfite reductase. The capacity for oxidation of sulfur is quite widespread among bacteria and archaea, comprising phototrophs and chemolithoautotrophs. The SOX (sulfur-oxidation) system is a well-known sulfur oxidation pathway and is found in both photosynthetic and non-photosynthetic sulfur-oxidizing bacteria. Green sulfur bacteria and purple sulfur bacteria carry out anoxygenic photosynthesis with reduced sulfur compounds such as sulfide and elemental sulfur, as well as thiosulfate (in some species with the SOX system), as the electron donor for photoautotrophic growth. In some chemolithoautotrophic sulfur oxidizers (such as Thiobacillus denitrificans), it has been suggested that dissimilatory sulfur reduction enzymes operate in the reverse direction, forming a sulfur oxidation pathway from sulfite to APS and then to sulfate.

Cysteine biosynthesis, serine => cysteine (module M00021, complete in this genome):
(1) L-Serine => O-Acetyl-L-serine. L-Serine + Acetyl-CoA <=> O-Acetyl-L-serine + CoA (R00586, EC 2.3.1.30). Catalysed by serine O-acetyltransferase: BRLA_c001550.
(2) O-Acetyl-L-serine + Hydrogen sulfide => L-Cysteine. O-Acetyl-L-serine + Hydrogen sulfide <=> L-Cysteine + Acetate (R00897, EC 2.5.1.47). Catalysed by cysteine synthase: BRLA_c001260, BRLA_c014710.

Assimilatory sulfate reduction, sulfate => H2S (module M00176, partly present):
(1) Sulfate <=> Adenylyl sulfate. ATP + Sulfate <=> Diphosphate + Adenylyl sulfate (R00529, EC 2.7.7.4). Catalysed by sulfate adenylyltransferase: BRLA_c010920.
(2) Adenylyl sulfate => 3'-Phosphoadenylyl sulfate. ATP + Adenylyl sulfate <=> ADP + 3'-Phosphoadenylyl sulfate (R00509, EC 2.7.1.25). Catalysed by adenylylsulfate kinase: BRLA_c006270.
(3) 3'-Phosphoadenylyl sulfate => Sulfite. Thioredoxin + 3'-Phosphoadenylyl sulfate <=> Thioredoxin disulfide + Sulfite + Adenosine 3',5'-bisphosphate (R02021, EC 1.8.4.8). Catalysed by phosphoadenosine phosphosulfate reductase: BRLA_c010910.
(4) Sulfite <=> Hydrogen sulfide. Reaction R00858 or R00859. No gene is listed for this step.

Further reactions:
* 3'-Phosphoadenylyl sulfate => Adenylyl sulfate. 3'-Phosphoadenylyl sulfate + H2O <=> Adenylyl sulfate + Orthophosphate (R00508, EC 3.1.3.7). Catalysed by bifunctional oligoribonuclease and PAP phosphatase NrnA: nrnA_1 (BRLA_c032530).
* O-Succinyl-L-homoserine + Hydrogen sulfide => Succinate + L-Homocysteine. O-Succinyl-L-homoserine + Hydrogen sulfide <=> L-Homocysteine + Succinate (R01288, EC 2.5.1.48). Catalysed by cystathionine gamma-synthase: BRLA_c010870.
* L-Homocysteine => Hydrogen sulfide. L-Homocysteine + H2O <=> Hydrogen sulfide + Ammonia + 2-Oxobutanoate (R01283, EC 4.4.1.2). Catalysed by cystathionine gamma-lyase / homocysteine desulfhydrase: BRLA_c040910.
* Hydrogen sulfide => Polysulfide. n Hydrogen sulfide + n Quinone <=> Polysulfide + n Hydroquinone (R10152, EC 1.8.5.4). Catalysed by sulfide:quinone oxidoreductase: BRLA_c041130.
* Thiosulfate => Sulfite. Thiosulfate + Cyanide ion <=> Sulfite + Thiocyanate (R01931, EC 2.8.1.1). Catalysed by thiosulfate/3-mercaptopyruvate sulfurtransferase: BRLA_c015200.
* Sulfur => Hydrogen sulfide. Hydrogen sulfide + NAD+ <=> Sulfur + NADH + H+ (R10419, EC 1.8.1.18). Catalysed by CoA-dependent NAD(P)H sulfur oxidoreductase: BRLA_c027780.
* Sulfur => Hydrogen sulfide. Hydrogen sulfide + NADP+ <=> Sulfur + NADPH + H+ (R10438, EC 1.8.1.18). Catalysed by CoA-dependent NAD(P)H sulfur oxidoreductase: BRLA_c027780.
* L-Homoserine => O-Succinyl-L-homoserine. Succinyl-CoA + L-Homoserine <=> CoA + O-Succinyl-L-homoserine (R01777, EC 2.3.1.46). Catalysed by homoserine O-acetyltransferase/O-succinyltransferase: BRLA_c011700.

Other genes on the map:
* sbp (BRLA_c003250): sulfate/thiosulfate-binding protein Sbp [K23163]
* cysT (BRLA_c003260): sulfate transport system permease protein CysT [K02046]
* cysW (BRLA_c003270): sulfate transport system permease protein CysW [K02047]
* cysA_1 (BRLA_c003280): sulfate/thiosulfate import ATP-binding protein CysA [K02045; EC 7.3.2.3]

Modules complete in this genome:
* Cysteine biosynthesis, serine => cysteine (M00021)
* Sulfur reduction, sulfur => sulfide (M00986)
